Organism: Mus musculus
Source: Rat Genome Database Pathway Ontology annotations
Evidence codes: ISO sequence orthology

Genes annotated directly (1):
- Spp1 (secreted phosphoprotein 1): ISO PMID:15954903

Further genes annotated to more specific terms (93):
- Slc7a5 (solute carrier family 7 (cationic amino acid transporter, y+ system), member 5)
- Slc38a4 (solute carrier family 38, member 4)
- Cyp8b1 (cytochrome P450, family 8, subfamily b, polypeptide 1)
- Acat1 (acetyl-Coenzyme A acetyltransferase 1)
- Slc12a1 (solute carrier family 12, member 1)
- Nr3c2 (nuclear receptor subfamily 3, group C, member 2)
- Atp1a4 (ATPase, Na+/K+ transporting, alpha 4 polypeptide)
- Aars2 (alanyl-tRNA synthetase 2, mitochondrial)
- Pgam2 (phosphoglycerate mutase 2)
- Mdh1 (malate dehydrogenase 1, NAD (soluble))
- Atp1a2 (ATPase, Na+/K+ transporting, alpha 2 polypeptide)
- Amacr (alpha-methylacyl-CoA racemase)
- Glo1 (glyoxalase 1)
- Slc14a2 (solute carrier family 14 (urea transporter), member 2)
- Cyp7b1 (cytochrome P450, family 7, subfamily b, polypeptide 1)
- Slc2a2 (solute carrier family 2 (facilitated glucose transporter), member 2)
- Lcat (lecithin cholesterol acyltransferase)
- Aqp1 (aquaporin 1)
- Eno1 (enolase 1, alpha non-neuron)
- Slc3a1 (solute carrier family 3, member 1)
- Slc7a6 (solute carrier family 7 (cationic amino acid transporter, y+ system), member 6)
- Clcnka (chloride channel, voltage-sensitive Ka)
- Pfkm (phosphofructokinase, muscle)
- Gpt (glutamic pyruvic transaminase, soluble)
- Scnn1g (sodium channel, nonvoltage-gated 1 gamma)
- Fxyd2 (FXYD domain-containing ion transport regulator 2)
- Baat (bile acid-Coenzyme A: amino acid N-acyltransferase)
- Aqp3 (aquaporin 3)
- Pank1 (pantothenate kinase 1)
- Slc3a2 (solute carrier family 3 (activators of dibasic and neutral amino acid transport), member 2)
- Hsd3b7 (hydroxy-delta-5-steroid dehydrogenase, 3 beta- and steroid delta-isomerase 7)
- Acyp1 (acylphosphatase 1)
- Akr1d1 (aldo-keto reductase family 1, member D1)
- Soat2 (sterol O-acyltransferase 2)
- Slc12a3 (solute carrier family 12, member 3)
- Atp1b1 (ATPase, Na+/K+ transporting, beta 1 polypeptide)
- Dlat (dihydrolipoamide S-acetyltransferase)
- Scnn1b (sodium channel, nonvoltage-gated 1 beta)
- Acot12 (acyl-CoA thioesterase 12)
- Atp1b2 (ATPase, Na+/K+ transporting, beta 2 polypeptide)
- Scnn1a (sodium channel, nonvoltage-gated 1 alpha)
- Akr1b1 (aldo-keto reductase family 1 member B)
- Cyp27a1 (cytochrome P450, family 27, subfamily a, polypeptide 1)
- Slc7a8 (solute carrier family 7 (cationic amino acid transporter, y+ system), member 8)
- Acaca (acetyl-Coenzyme A carboxylase alpha)
- Akr1c6 (aldo-keto reductase family 1, member C6)
- Galm (galactose mutarotase)
- Slc6a20b (solute carrier family 6 (neurotransmitter transporter), member 20B)
- Me1 (malic enzyme 1, NADP(+)-dependent, cytosolic)
- Acss2 (acyl-CoA synthetase short-chain family member 2)
- Agxt (alanine-glyoxylate aminotransferase)
- Me2 (malic enzyme 2, NAD(+)-dependent, mitochondrial)
- Cyp7a1 (cytochrome P450, family 7, subfamily a, polypeptide 1)
- Slc1a1 (solute carrier family 1 (neuronal/epithelial high affinity glutamate transporter, system Xag), member 1)
- Pgam1 (phosphoglycerate mutase 1)
- Lipa (lipase A, lysosomal acid type)
- Cyp39a1 (cytochrome P450, family 39, subfamily a, polypeptide 1)
- Grhpr (glyoxylate reductase/hydroxypyruvate reductase)
- Tpi1 (triosephosphate isomerase 1)
- Itga8 (integrin alpha 8)
- Slc12a6 (solute carrier family 12, member 6)
- Scp2 (sterol carrier protein 2, liver)
- Gapdh (glyceraldehyde-3-phosphate dehydrogenase)
- Slc22a6 (solute carrier family 22 (organic anion transporter), member 6)
- Aars1 (alanyl-tRNA synthetase 1)
- Gpi1 (glucose-6-phosphate isomerase 1)
- Ldhd (lactate dehydrogenase D)
- Hsd17b4 (hydroxysteroid (17-beta) dehydrogenase 4)
- Itgb1 (integrin beta 1 (fibronectin receptor beta))
- Slc7a9 (solute carrier family 7 (cationic amino acid transporter, y+ system), member 9)
- Pdha1 (pyruvate dehydrogenase E1 alpha 1)
- Pklr (pyruvate kinase liver and red blood cell)
- Atp1a1 (ATPase, Na+/K+ transporting, alpha 1 polypeptide)
- Pcx (pyruvate carboxylase)
- Acox2 (acyl-Coenzyme A oxidase 2, branched chain)
- Pck1 (phosphoenolpyruvate carboxykinase 1, cytosolic)
- Aldh2 (aldehyde dehydrogenase 2, mitochondrial)
- Dld (dihydrolipoamide dehydrogenase)
- Atp1a3 (ATPase, Na+/K+ transporting, alpha 3 polypeptide)
- Atp1b3 (ATPase, Na+/K+ transporting, beta 3 polypeptide)
- Hk2 (hexokinase 2)
- Slc7a7 (solute carrier family 7 (cationic amino acid transporter, y+ system), member 7)
- Aldoa (aldolase A, fructose-bisphosphate)
- G6pc1 (glucose-6-phosphatase catalytic subunit 1)
- Ch25h (cholesterol 25-hydroxylase)
- Atp1b4 (ATPase Na+/K+ transporting, beta 4 polypeptide)
- Aqp2 (aquaporin 2)
- Bpgm (2,3-bisphosphoglycerate mutase)
- Hagh (hydroxyacyl glutathione hydrolase)
- Slc22a2 (solute carrier family 22 (organic cation transporter), member 2)
- Slc27a5 (solute carrier family 27 (fatty acid transporter), member 5)
- Pdhb (pyruvate dehydrogenase (lipoamide) beta)
- Cyp46a1 (cytochrome P450, family 46, subfamily a, polypeptide 1)

Pathway: kidney disease pathway
The congenital and acquired diseases affecting the kidney.
Identifier: PW:0000300
Synonyms: nephropathy pathway
Parent terms: is a urologic disease pathway
Child terms with annotated genes: diabetic nephropathy pathway (1); kidney failure pathway (2); glomerulonephritis pathway (2); Zellweger syndrome pathway (17); hyperoxaluria pathway (25); iminoglycinuria pathway (33); Hartnup disease pathway (33); inborn error of renal tubular transport pathway (48)
